Organism: Geodermatophilus obscurus DSM 43160, genome GCF_000025345.1 (Actinomycetota); 5 of 8 orthologous groups of one pathway present.

- dxs, Deoxyxylulose-5-phosphate synthase (COG1154; EC 2.2.1.7): GOBS_RS09250 (WP_012948025.1, 638 aa)
- pdxK, Pyridoxal/pyridoxine/pyridoxamine kinase (COG2240; EC 2.7.1.35): GOBS_RS10855 (WP_012948336.1, 283 aa)
- pdxH, Pyridoxine/pyridoxamine 5'-phosphate oxidase (COG0259; EC 1.4.3.5): GOBS_RS04125 (WP_012947036.1, 218 aa)
- SNZ1, Pyridoxal 5'-phosphate synthase subunit PdxS (COG0214; EC 4.3.3.6): GOBS_RS15555 (WP_012949218.1, 302 aa)
- SNZ2, Pyridoxal 5'-phosphate synthase subunit PdxT (glutamine amidotransferase) (COG0311; EC 4.3.3.6): GOBS_RS15545 (WP_012949216.1, 217 aa)
Not found in this genome: PdxB (COG1052), pdxA (COG1995), pdxJ (COG0854)

Pathway or system: Pyridoxal phosphate biosynthesis.
